# Cyanoamino acid metabolism - Aspergillus flavus
KEGG pathway afv00460
Organism: Aspergillus flavus (Eukaryotes > Fungi > Ascomycetes > Eurotiomycetes)
Derived from the reference map by orthology, which does not show that the pathway is active here.
Class: Metabolism > Metabolism of other amino acids

[Reactions]
  Hydrogen cyanide => Formamide. Formamide <=> Hydrogen cyanide + H2O (R01408, EC 4.2.1.66). Catalysed by cyanide hydratase: AFLA_001615.
  Formamide => Ammonia. Formamide + H2O <=> Formate + Ammonia (R00524, EC 3.5.1.49). Catalysed by formamidase: AFLA_007858.
  alpha-Aminopropiononitrile => Alanine. alpha-Aminopropiononitrile + 2 H2O <=> Alanine + Ammonia (R03542, EC 3.5.5.1). Catalysed by nitrilase: AFLA_001219, AFLA_010081, AFLA_010278, AFLA_011398.
  gamma-Amino-gamma-cyanobutanoate => Glutamate. gamma-Amino-gamma-cyanobutanoate + 2 H2O <=> Glutamate + Ammonia (R01887, EC 3.5.5.1). Catalysed by nitrilase: AFLA_001219, AFLA_010081, AFLA_010278, AFLA_011398.
  L-Asparagine => L-Aspartate. L-Asparagine + H2O <=> L-Aspartate + Ammonia (R00485, EC 3.5.1.1). Catalysed by L-asparaginase: AFLA_001478, AFLA_003634.
  3-Cyano-L-alanine => gamma-Glutamyl-beta-cyanoalanine. 3-Cyano-L-alanine + L-Glutamate <=> gamma-Glutamyl-beta-cyanoalanine + H2O (R03970, EC 2.3.2.2). Catalysed by gamma-glutamyltranspeptidase / glutathione hydrolase: AFLA_002956, AFLA_006885, AFLA_009740, AFLA_011146.
  3-Aminopropiononitrile => gamma-Glutamyl-beta-aminopropiononitrile. 3-Aminopropiononitrile + L-Glutamate <=> gamma-Glutamyl-beta-aminopropiononitrile + H2O (R03971, EC 2.3.2.2). Catalysed by gamma-glutamyltranspeptidase / glutathione hydrolase: AFLA_002956, AFLA_006885, AFLA_009740, AFLA_011146.
  Dhurrin => (S)-4-Hydroxymandelonitrile. Dhurrin + H2O <=> (S)-4-Hydroxymandelonitrile + beta-D-Glucose (R10035, EC 3.2.1.21). Catalysed by beta-glucosidase: AFLA_001192, AFLA_009857; beta-glucosidase: AFLA_000171, AFLA_001849, AFLA_004748, AFLA_004778, AFLA_005358, AFLA_006181, AFLA_008611, AFLA_008903, AFLA_010816, AFLA_011002, AFLA_011405, AFLA_011447, AFLA_012483, AFLA_012667, AFLA_013391, AFLA_013570.
  Glycine <=> L-Serine. 5,10-Methylenetetrahydrofolate + Glycine + H2O <=> Tetrahydrofolate + L-Serine (R00945, EC 2.1.2.1). Catalysed by glycine hydroxymethyltransferase: AFLA_004127, AFLA_008307.
  Prunasin => Mandelonitrile. Prunasin + H2O <=> Mandelonitrile + D-Glucose (R02558, EC 3.2.1.21). Catalysed by beta-glucosidase: AFLA_001192, AFLA_009857; beta-glucosidase: AFLA_000171, AFLA_001849, AFLA_004748, AFLA_004778, AFLA_005358, AFLA_006181, AFLA_008611, AFLA_008903, AFLA_010816, AFLA_011002, AFLA_011405, AFLA_011447, AFLA_012483, AFLA_012667, AFLA_013391, AFLA_013570.
  Amygdalin => Prunasin. Prunasin + D-Glucose <=> Amygdalin + H2O (R02985, EC 3.2.1.21). Catalysed by beta-glucosidase: AFLA_001192, AFLA_009857; beta-glucosidase: AFLA_000171, AFLA_001849, AFLA_004748, AFLA_004778, AFLA_005358, AFLA_006181, AFLA_008611, AFLA_008903, AFLA_010816, AFLA_011002, AFLA_011405, AFLA_011447, AFLA_012483, AFLA_012667, AFLA_013391, AFLA_013570.
  Lotaustralin => (2R)-2-Hydroxy-2-methylbutanenitrile. Lotaustralin + H2O <=> (2R)-2-Hydroxy-2-methylbutanenitrile + beta-D-Glucose (R10039, EC 3.2.1.21). Catalysed by beta-glucosidase: AFLA_001192, AFLA_009857; beta-glucosidase: AFLA_000171, AFLA_001849, AFLA_004748, AFLA_004778, AFLA_005358, AFLA_006181, AFLA_008611, AFLA_008903, AFLA_010816, AFLA_011002, AFLA_011405, AFLA_011447, AFLA_012483, AFLA_012667, AFLA_013391, AFLA_013570.
  Linamarin => Acetone cyanohydrin. Linamarin + H2O <=> Acetone cyanohydrin + beta-D-Glucose (R10040, EC 3.2.1.21). Catalysed by beta-glucosidase: AFLA_001192, AFLA_009857; beta-glucosidase: AFLA_000171, AFLA_001849, AFLA_004748, AFLA_004778, AFLA_005358, AFLA_006181, AFLA_008611, AFLA_008903, AFLA_010816, AFLA_011002, AFLA_011405, AFLA_011447, AFLA_012483, AFLA_012667, AFLA_013391, AFLA_013570.
